# Solute transport > carrier-mediated transport > ZIP family

Organism: Populus trichocarpa
Source: MapMan bin assignment (PLAZA 5.0)

Solute transport > carrier-mediated transport > ZIP family > metal cation transporter (ZIP) (14):
- LOC18094647 (zinc transporter 1)
- LOC18095372 (zinc transporter 11)
- LOC7457632 (fe(2+) transport protein 1)
- LOC7458480 (zinc transporter 8)
- LOC7460672 (zinc transporter 1)
- LOC7466942 (fe(2+) transport protein 1)
- LOC7475007 (zinc transporter 6, chloroplastic)
- LOC7476651 (zinc transporter 4, chloroplastic)
- LOC7481522 (zinc transporter 1)
- LOC7481603 (zinc transporter 1)
- LOC7496792 (zinc transporter 6, chloroplastic)
- Potri.006G006900
- Potri.010G135400
- Potri.015G117700

Solute transport > carrier-mediated transport > ZIP family > metal cation transporter (ZIP13) (2):
LOC18100020 LOC18106365

Solute transport > carrier-mediated transport > ZIP family > metal cation transporter (IAR) (1):
LOC7471445

Solute transport > carrier-mediated transport > ZIP family > metal cation transporter (ZTP) (2):
- LOC7496035 (zinc transporter ZTP29)
- LOC7478342 (zinc transporter ZTP29)

Identifier: 24.2.11
Parent bin: Solute transport > carrier-mediated transport
Child terms with annotated genes: Solute transport > carrier-mediated transport > ZIP family > metal cation transporter (ZIP) (14); Solute transport > carrier-mediated transport > ZIP family > metal cation transporter (ZIP13) (2); Solute transport > carrier-mediated transport > ZIP family > metal cation transporter (IAR) (1); Solute transport > carrier-mediated transport > ZIP family > metal cation transporter (ZTP) (2)
